# Fatty acid degradation - Thiomicrorhabdus xiamenensis
KEGG pathway txa00071
Organism: Thiomicrorhabdus xiamenensis (Prokaryotes > Bacteria > other Gammaproteobacteria > Thiomicrorhabdus)
Derived from the reference map by orthology, which does not show that the pathway is active here.
Class: Metabolism > Lipid metabolism

Reactions
- Acyl-carrier protein + Long-chain fatty acid <=> Long-chain acyl-[acyl-carrier protein]. ATP + Long-chain fatty acid + Acyl-carrier protein <=> AMP + Diphosphate + Long-chain acyl-[acyl-carrier protein] (R01406, EC 6.2.1.20). Catalysed by acyl-[acyl-carrier-protein]-phospholipid O-acyltransferase / long-chain-fatty-acid--[acyl-carrier-protein] ligase: HQN79_00355.
- Oxidized rubredoxin => Reduced rubredoxin. 2 Reduced rubredoxin + NAD+ + H+ <=> 2 Oxidized rubredoxin + NADH (R02000, EC 1.18.1.1, 1.18.1.3). Catalysed by 3-phenylpropionate/trans-cinnamate dioxygenase ferredoxin reductase component: HQN79_04875; rubredoxin---NAD+ reductase: HQN79_11560.
